Organism: Bacillus methanolicus PB1. Proteins placed by automatic annotation (unreviewed entries).

Member: D-alanine--D-alanine ligase (EC 6.3.2.4). Genes: ddl (PB1_05977, I3E068)
  2 D-alanine + ATP = D-alanyl-D-alanine + ADP + phosphate + H(+) [RHEA:11224]
Member: UDP-N-acetylmuramate dehydrogenase (EC 1.3.1.98). Genes: murB (PB1_01565, I3E519)
  UDP-N-acetyl-alpha-D-muramate + NADP(+) = UDP-N-acetyl-3-O-(1-carboxyvinyl)-alpha-D-glucosamine + NADPH + H(+) [RHEA:12248]
Member: glutamate racemase (EC 5.1.1.3). Genes: murI (PB1_16059, I3DXW6)
  L-glutamate = D-glutamate [RHEA:12813]
Member: UDP-N-acetylmuramoyl-L-alanine--D-glutamate ligase (EC 6.3.2.9). Genes: murD (PB1_01580, I3E522)
  UDP-N-acetyl-alpha-D-muramoyl-L-alanine + D-glutamate + ATP = UDP-N-acetyl-alpha-D-muramoyl-L-alanyl-D-glutamate + ADP + phosphate + H(+) [RHEA:16429]
Member: UDP-N-acetylglucosamine 1-carboxyvinyltransferase (EC 2.5.1.7). Genes: murA (PB1_08002, I3E1B7), murA (PB1_08232, I3E1G3)
  phosphoenolpyruvate + UDP-N-acetyl-alpha-D-glucosamine = UDP-N-acetyl-3-O-(1-carboxyvinyl)-alpha-D-glucosamine + phosphate [RHEA:18681]
Member: UDP-N-acetylmuramate--L-alanine ligase (EC 6.3.2.8). Genes: murC (PB1_17114, I3DYH7)
  UDP-N-acetyl-alpha-D-muramate + L-alanine + ATP = UDP-N-acetyl-alpha-D-muramoyl-L-alanine + ADP + phosphate + H(+) [RHEA:23372]
Member: UDP-N-acetylmuramoyl-L-alanyl-D-glutamate--2,6-diaminopimelate ligase (EC 6.3.2.13). Genes: murE (PB1_01595, I3E525)
  UDP-N-acetyl-alpha-D-muramoyl-L-alanyl-D-glutamate + meso-2,6-diaminopimelate + ATP = UDP-N-acetyl-alpha-D-muramoyl-L-alanyl-gamma-D-glutamyl-meso-2,6-diaminopimelate + ADP + phosphate + H(+) [RHEA:23676]
Member: UDP-N-acetylmuramoyl-tripeptide--D-alanyl-D-alanine ligase (EC 6.3.2.10). Genes: murF (PB1_05972, I3E067)
  D-alanyl-D-alanine + UDP-N-acetyl-alpha-D-muramoyl-L-alanyl-gamma-D-glutamyl-meso-2,6-diaminopimelate + ATP = UDP-N-acetyl-alpha-D-muramoyl-L-alanyl-gamma-D-glutamyl-meso-2,6-diaminopimeloyl-D-alanyl-D-alanine + ADP + phosphate + H(+) [RHEA:28374]
Member: phospho-N-acetylmuramoyl-pentapeptide-transferase (EC 2.7.8.13). Genes: mraY (PB1_01585, I3E523)
  UDP-N-acetyl-alpha-D-muramoyl-L-alanyl-gamma-D-glutamyl-meso-2,6-diaminopimeloyl-D-alanyl-D-alanine + di-trans,octa-cis-undecaprenyl phosphate = di-trans,octa-cis-undecaprenyl diphospho-N-acetyl-alpha-D-muramoyl-L-alanyl-D-glutamyl-meso-2,6-diaminopimeloyl-D-alanyl-D-alanine + UMP [RHEA:28386]
Member: undecaprenyldiphospho-muramoylpentapeptide beta-N-acetylglucosaminyltransferase (EC 2.4.1.227). Genes: murG (PB1_01570, I3E520)
  di-trans,octa-cis-undecaprenyl diphospho-N-acetyl-alpha-D-muramoyl-L-alanyl-D-glutamyl-meso-2,6-diaminopimeloyl-D-alanyl-D-alanine + UDP-N-acetyl-alpha-D-glucosamine = di-trans,octa-cis-undecaprenyl diphospho-[N-acetyl-alpha-D-glucosaminyl-(1->4)]-N-acetyl-alpha-D-muramoyl-L-alanyl-D-glutamyl-meso-2,6-diaminopimeloyl-D-alanyl-D-alanine + UDP + H(+) [RHEA:31227]
Other members. Genes: PB1_11649 (I3DVE1), PB1_14354 (I3DWX6), PB1_15004 (I3DXA6), PB1_15459 (I3DXJ7), PB1_07237 (I3E0W4), PB1_08372 (I3E1J1), PB1_01600 (I3E526), PB1_01605 (I3E527), PB1_02050 (I3E5B4)

Pathway: peptidoglycan biosynthesis (cell wall biogenesis) in Bacillus methanolicus PB1.
